EMBL GEMs Marivirga tractuosa DSM 4126: Histidine metabolism
Organism: Marivirga tractuosa DSM 4126
15 reactions and 17 genes.
The model file names no subsystems; reactions are grouped by the subsystem or pathway that their identifiers have in BiGG, VMH, KEGG or MetaCyc, so a group may be only a fragment of its pathway.

1. Allantoate amidinohydrolase  reversible (ALLTAHr), EC 3.5.3.4
   Allantoate + H2O <=> (-)-Ureidoglycolate + Urea  (cytosol)

2. Phosphoribosylpyrophosphate synthetase (PRPPS), EC 2.7.6.1
   ATP + Alpha-D-Ribose 5-phosphate <=> AMP + H+ + 5-Phospho-alpha-D-ribose 1-diphosphate  (cytosol)
   Genes: WP_013452706.1 or WP_013454803.1 or WP_041649728.1

3. ATP phosphoribosyltransferase (ATPPRT), EC 2.4.2.17
   ATP + 5-Phospho-alpha-D-ribose 1-diphosphate => Diphosphate + 1-(5-Phosphoribosyl)-ATP  (cytosol)
   Genes: WP_013452244.1

4. Phosphoribosyl-ATP pyrophosphatase (PRATPP), EC 3.6.1.31
   H2O + 1-(5-Phosphoribosyl)-ATP => H+ + Diphosphate + 1-(5-Phosphoribosyl)-AMP  (cytosol)
   Genes: WP_013452243.1 or WP_013455326.1

5. Phosphoribosyl-AMP cyclohydrolase (PRAMPC), EC 3.5.4.19
   H2O + 1-(5-Phosphoribosyl)-AMP => 1-(5-Phosphoribosyl)-5-[(5-phosphoribosylamino)methylideneamino]imidazole-4-carboxamide  (cytosol)
   Genes: WP_013452243.1 or WP_013455326.1

6. 1-(5-phosphoribosyl)-5-[(5-phosphoribosylamino)methylideneamino)imidazole-4-carboxamide isomerase (PRMICI), EC 5.3.1.16
   1-(5-Phosphoribosyl)-5-[(5-phosphoribosylamino)methylideneamino]imidazole-4-carboxamide <=> 5-[(5-phospho-1-deoxyribulos-1-ylamino)methylideneamino]-1-(5-phosphoribosyl)imidazole-4-carboxamide  (cytosol)
   Genes: WP_013454164.1 or WP_013455324.1

7. Imidazole-glycerol-3-phosphate synthase (IG3PS), EC 4.1.3.-
   L-Glutamine + 5-[(5-phospho-1-deoxyribulos-1-ylamino)methylideneamino]-1-(5-phosphoribosyl)imidazole-4-carboxamide => 5-Amino-1-(5-Phospho-D-ribosyl)imidazole-4-carboxamide + D-erythro-1-(Imidazol-4-yl)glycerol 3-phosphate + L-Glutamate + H+  (cytosol)
   Genes: WP_013455325.1

8. Imidazoleglycerol-phosphate dehydratase (IGPDH), EC 4.2.1.19
   D-erythro-1-(Imidazol-4-yl)glycerol 3-phosphate => H2O + 3-(Imidazol-4-yl)-2-oxopropyl phosphate  (cytosol)
   Genes: WP_013453334.1

9. Histidinol-phosphate transaminase (HSTPT), EC 2.6.1.9
   L-Glutamate + 3-(Imidazol-4-yl)-2-oxopropyl phosphate => 2-Oxoglutarate + L-Histidinol phosphate  (cytosol)
   Genes: WP_013452242.1 or WP_013454785.1

10. Histidinol-phosphatase (HISTP), EC 3.1.3.15
   H2O + L-Histidinol phosphate => L-Histidinol + Phosphate  (cytosol)
   Genes: WP_013453334.1 or WP_013454129.1

11. Histidinol dehydrogenase (HISTD), EC 1.1.1.23
   H2O + L-Histidinol + 2 NAD+ => 3 H+ + L-Histidine + 2 NADH  (cytosol)
   Genes: WP_013452243.1

12. Histidase r (HISDr), EC 4.3.1.3
   L-Histidine => Ammonium + Urocanate  (cytosol)
   Genes: WP_013453651.1

13. Urocanase (URCN), EC 4.2.1.49
   H2O + Urocanate => 4-Imidazolone-5-propanoate  (cytosol)
   Genes: WP_013452259.1

14. Imidazolonepropionase (IZPN), EC 3.5.2.7
   H2O + 4-Imidazolone-5-propanoate => H+ + N-Formimidoyl-L-glutamate  (cytosol)
   Genes: WP_013455715.1

15. Formimidoylglutamase (FGLU), EC 3.5.3.8
   H+ + H2O + N-Formimidoyl-L-glutamate => L-Glutamate + Formamide  (cytosol)
   Genes: WP_013455714.1